Pathway: Cysteine and methionine metabolism - Flavobacterium indicum
KEGG pathway fin00270
Organism: Flavobacterium indicum (Prokaryotes > Bacteria > Bacteroidota > Flavobacterium)
The steps and any description are KEGG's general ones. This genome's genes are matched to them by orthology.
Class: Metabolism > Amino acid metabolism

## Methionine degradation (module M00035, complete in this genome)
(1) L-Methionine => S-Adenosyl-L-methionine. Orthophosphate + Diphosphate + S-Adenosyl-L-methionine <=> ATP + L-Methionine + H2O (R00177, EC 2.5.1.6). Catalysed by S-adenosylmethionine synthetase: metK (KQS_02410).
(2) S-Adenosyl-L-methionine => S-Adenosyl-L-homocysteine. S-Adenosyl-L-methionine + DNA cytosine <=> S-Adenosyl-L-homocysteine + 5-Methylcytosine in DNA (R04858, EC 2.1.1.37). Catalysed by DNA (cytosine-5)-methyltransferase 1: hpaIIM (KQS_01365).
(3) S-Adenosyl-L-homocysteine => L-Homocysteine. S-Adenosyl-L-homocysteine + H2O <=> Adenosine + L-Homocysteine (R00192, EC 3.13.2.1). Catalysed by adenosylhomocysteinase: ahcY (KQS_02140).
(4) L-Serine + L-Homocysteine => L-Cystathionine. L-Serine + L-Homocysteine <=> L-Cystathionine + H2O (R01290, EC 4.2.1.22). Catalysed by cystathionine beta-synthase: KQS_10835, KQS_10900.

## Methionine biosynthesis, aspartate => homoserine => methionine (module M00017, partly present)
(1) L-Aspartate => 4-Phospho-L-aspartate. ATP + L-Aspartate <=> ADP + 4-Phospho-L-aspartate (R00480, EC 2.7.2.4). Catalysed by aspartate kinase: lysC (KQS_12145); bifunctional aspartokinase / homoserine dehydrogenase 1: thrA (KQS_02430).
(2) 4-Phospho-L-aspartate => L-Aspartate 4-semialdehyde. L-Aspartate 4-semialdehyde + Orthophosphate + NADP+ <=> 4-Phospho-L-aspartate + NADPH + H+ (R02291, EC 1.2.1.11). Catalysed by aspartate-semialdehyde dehydrogenase: asd (KQS_12435).
(3) L-Aspartate 4-semialdehyde <=> L-Homoserine. L-Homoserine + NAD+ <=> L-Aspartate 4-semialdehyde + NADH + H+ (R01773, EC 1.1.1.3). Catalysed by bifunctional aspartokinase / homoserine dehydrogenase 1: thrA. Alternatively: L-Homoserine + NADP+ <=> L-Aspartate 4-semialdehyde + NADPH + H+ (R01775, EC 1.1.1.3). Catalysed by bifunctional aspartokinase / homoserine dehydrogenase 1: thrA.
(4) L-Homoserine <=> O-Succinyl-L-homoserine. Reaction R01777. No gene is listed for this step.
(5) O-Succinyl-L-homoserine => L-Cystathionine. Reaction R03260. No gene is listed for this step.
(6) From the product of step 3: L-Homoserine => O-Phospho-L-homoserine. Reaction R01771. No gene is listed for this step.
(7) O-Phospho-L-homoserine => L-Cystathionine. Reaction R13363. No gene is listed for this step.
(8) L-Cystathionine => L-Homocysteine. Reaction R01286. No gene is listed for this step.
(9) L-Homocysteine => L-Methionine. 5-Methyltetrahydrofolate + L-Homocysteine <=> Tetrahydrofolate + L-Methionine (R00946, EC 2.1.1.13). Catalysed by 5-methyltetrahydrofolate--homocysteine methyltransferase: KQS_02445, KQS_02455.

## Further reactions
- S-Adenosyl-L-methionine => S-Adenosylmethioninamine. S-Adenosyl-L-methionine + H+ <=> S-Adenosylmethioninamine + CO2 (R00178, EC 4.1.1.50). Catalysed by S-adenosylmethionine decarboxylase: speD (KQS_00820).
- S-Adenosylmethioninamine => 5'-Methylthioadenosine. S-Adenosylmethioninamine + Putrescine <=> 5'-Methylthioadenosine + Spermidine (R01920, EC 2.5.1.16). Catalysed by spermidine synthase: KQS_00840.
- L-Cystathionine <=> L-Cysteine. L-Cystathionine + H2O <=> L-Cysteine + Ammonia + 2-Oxobutanoate (R01001, EC 4.4.1.1). Catalysed by cystathionine gamma-lyase: KQS_00460.
- L-Methionine => Methanethiol. L-Methionine + H2O <=> Methanethiol + Ammonia + 2-Oxobutanoate (R00654, EC 4.4.1.11). Catalysed by methionine-gamma-lyase: KQS_04150.
- Methanethiol => L-Methionine. O-Acetyl-L-homoserine + Methanethiol <=> L-Methionine + Acetate (R00651, EC 2.5.1.49). Catalysed by O-acetylhomoserine (thiol)-lyase: metY (KQS_02420).
- O-Acetyl-L-homoserine => L-Homocysteine. O-Acetyl-L-homoserine + Hydrogen sulfide <=> L-Homocysteine + Acetate (R01287, EC 2.5.1.49). Catalysed by O-acetylhomoserine (thiol)-lyase: metY.
- O-Acetyl-L-homoserine => L-Homocysteine. O-Acetyl-L-homoserine + Thiosulfate + Thioredoxin + H+ <=> L-Homocysteine + Sulfite + Thioredoxin disulfide + Acetate (R02026). Catalysed by O-acetylhomoserine (thiol)-lyase: metY.
- 2-Oxobutanoate <=> (S)-2-Aminobutanoate. (S)-2-Aminobutanoate + 2-Oxoglutarate <=> 2-Oxobutanoate + L-Glutamate (R10991, EC 2.6.1.42). Catalysed by branched-chain amino acid aminotransferase: ilvE (KQS_05825), KQS_06180.
- O-Succinyl-L-homoserine => L-Homocysteine. O-Succinyl-L-homoserine + Hydrogen sulfide <=> L-Homocysteine + Succinate (R01288, EC 2.5.1.-). Catalysed by O-succinylhomoserine sulfhydrylase: KQS_02440.
- L-Cysteine <=> Pyruvate. L-Cysteine + H2O <=> Hydrogen sulfide + Pyruvate + Ammonia (R00782, EC 4.4.1.1). Catalysed by cystathionine gamma-lyase: KQS_00460.
- 3-Sulfino-L-alanine => 3-Sulfinylpyruvate. 3-Sulfino-L-alanine + 2-Oxoglutarate <=> 3-Sulfinylpyruvate + L-Glutamate (R02619, EC 2.6.1.1). Catalysed by aspartate aminotransferase: aspC2 (KQS_08725), aspC1 (KQS_11880).
- L-Cysteine <=> Mercaptopyruvate. L-Cysteine + 2-Oxoglutarate <=> Mercaptopyruvate + Glutamate (R00896, EC 2.6.1.1). Catalysed by aspartate aminotransferase: aspC2, aspC1.
- L-Cysteate <=> 3-Sulfopyruvate. L-Cysteate + 2-Oxoglutarate <=> 3-Sulfopyruvate + L-Glutamate (R02433, EC 2.6.1.1). Catalysed by aspartate aminotransferase: aspC2, aspC1.
- L-Cystine => Thiocysteine. L-Cystine + H2O <=> Pyruvate + Ammonia + Thiocysteine (R02408, EC 4.4.1.1). Catalysed by cystathionine gamma-lyase: KQS_00460.
- L-Serine => Dehydroalanine. L-Serine <=> Dehydroalanine + H2O (R00590, EC 4.3.1.17). Catalysed by L-serine dehydratase: sdaA (KQS_08630).
- O-Phospho-L-serine <=> 3-Phosphonooxypyruvate. O-Phospho-L-serine + 2-Oxoglutarate <=> 3-Phosphonooxypyruvate + L-Glutamate (R04173, EC 2.6.1.52). Catalysed by phosphoserine aminotransferase: serC (KQS_09180).
- 3-Phosphonooxypyruvate <=> 3-Phospho-D-glycerate. 3-Phospho-D-glycerate + NAD+ <=> 3-Phosphonooxypyruvate + NADH + H+ (R01513, EC 1.1.1.95). Catalysed by D-3-phosphoglycerate dehydrogenase / 2-oxoglutarate reductase: serA (KQS_09185), KQS_12695.
- L-Methionine S-oxide => L-Methionine. L-Methionine + Thioredoxin disulfide + H2O <=> L-Methionine S-oxide + Thioredoxin (R02025, EC 1.8.4.14). Catalysed by L-methionine (R)-S-oxide reductase: KQS_11355.
- (2R)-3-Sulfolactate <=> 3-Sulfopyruvate. (2R)-3-Sulfolactate + NAD+ <=> 3-Sulfopyruvate + NADH + H+ (R07136, EC 1.1.1.37). Catalysed by malate dehydrogenase: mdh (KQS_07850).

## Modules complete in this genome
- Methionine degradation (M00035)
- Cysteine biosynthesis, homocysteine + serine => cysteine (M00338)
